A KEGG organism pathway
Organism: Aeromonas oralensis (Prokaryotes > Bacteria > other Gammaproteobacteria > Aeromonas)
Derived from the reference map by orthology, which does not show that the pathway is active here.
Only part of this genome's gene assignments is listed here.

Reaction sequence 1 (genes listed for only part of it):
1) Palmitoyl-CoA => trans-Hexadec-2-enoyl-CoA. Palmitoyl-CoA + FAD <=> trans-Hexadec-2-enoyl-CoA + FADH2 (R01279, EC 1.3.99.-). Catalysed by acyl-CoA dehydrogenase: fadE (ACPDZI_14545).
2) trans-Hexadec-2-enoyl-CoA <=> (S)-3-Hydroxyhexadecanoyl-CoA. (S)-3-Hydroxyhexadecanoyl-CoA <=> trans-Hexadec-2-enoyl-CoA + H2O (R04738, EC 4.2.1.17). Catalysed by 3-hydroxyacyl-CoA dehydrogenase / enoyl-CoA hydratase / 3-hydroxybutyryl-CoA epimerase: fadJ (ACPDZI_10490); 3-hydroxyacyl-CoA dehydrogenase / enoyl-CoA hydratase / 3-hydroxybutyryl-CoA epimerase / enoyl-CoA isomerase: fadB (ACPDZI_23175).
3) (S)-3-Hydroxyhexadecanoyl-CoA <=> 3-Oxopalmitoyl-CoA. (S)-3-Hydroxyhexadecanoyl-CoA + NAD+ <=> 3-Oxopalmitoyl-CoA + NADH + H+ (R04737, EC 1.1.1.35). Catalysed by 3-hydroxyacyl-CoA dehydrogenase / enoyl-CoA hydratase / 3-hydroxybutyryl-CoA epimerase: fadJ; 3-hydroxyacyl-CoA dehydrogenase / enoyl-CoA hydratase / 3-hydroxybutyryl-CoA epimerase / enoyl-CoA isomerase: fadB.
4) 3-Oxopalmitoyl-CoA <=> Tetradecanoyl-CoA + Acetyl-CoA. Tetradecanoyl-CoA + Acetyl-CoA <=> CoA + 3-Oxopalmitoyl-CoA (R03991, EC 2.3.1.16). Catalysed by acetyl-CoA acyltransferase: fadI (ACPDZI_10485), fadA (ACPDZI_23170).
5) Tetradecanoyl-CoA => trans-Tetradec-2-enoyl-CoA. Tetradecanoyl-CoA + FAD <=> trans-Tetradec-2-enoyl-CoA + FADH2 (R03990, EC 1.3.99.-). Catalysed by acyl-CoA dehydrogenase: fadE.
6) trans-Tetradec-2-enoyl-CoA <=> (S)-3-Hydroxytetradecanoyl-CoA. (S)-3-Hydroxytetradecanoyl-CoA <=> trans-Tetradec-2-enoyl-CoA + H2O (R04740, EC 4.2.1.17). Catalysed by 3-hydroxyacyl-CoA dehydrogenase / enoyl-CoA hydratase / 3-hydroxybutyryl-CoA epimerase: fadJ; 3-hydroxyacyl-CoA dehydrogenase / enoyl-CoA hydratase / 3-hydroxybutyryl-CoA epimerase / enoyl-CoA isomerase: fadB.
7) (S)-3-Hydroxytetradecanoyl-CoA <=> 3-Oxotetradecanoyl-CoA. (S)-3-Hydroxytetradecanoyl-CoA + NAD+ <=> 3-Oxotetradecanoyl-CoA + NADH (R04739, EC 1.1.1.35). Catalysed by 3-hydroxyacyl-CoA dehydrogenase / enoyl-CoA hydratase / 3-hydroxybutyryl-CoA epimerase: fadJ; 3-hydroxyacyl-CoA dehydrogenase / enoyl-CoA hydratase / 3-hydroxybutyryl-CoA epimerase / enoyl-CoA isomerase: fadB.
8) 3-Oxotetradecanoyl-CoA <=> Lauroyl-CoA + Acetyl-CoA. Lauroyl-CoA + Acetyl-CoA <=> CoA + 3-Oxotetradecanoyl-CoA (R03858, EC 2.3.1.16). Catalysed by acetyl-CoA acyltransferase: fadI, fadA.
9) Lauroyl-CoA => 2-trans-Dodecenoyl-CoA. Lauroyl-CoA + FAD <=> 2-trans-Dodecenoyl-CoA + FADH2 (R03857, EC 1.3.99.-). Catalysed by acyl-CoA dehydrogenase: fadE.
10) 2-trans-Dodecenoyl-CoA <=> (S)-3-Hydroxydodecanoyl-CoA. (S)-3-Hydroxydodecanoyl-CoA <=> 2-trans-Dodecenoyl-CoA + H2O (R04170, EC 4.2.1.17). Catalysed by 3-hydroxyacyl-CoA dehydrogenase / enoyl-CoA hydratase / 3-hydroxybutyryl-CoA epimerase: fadJ; 3-hydroxyacyl-CoA dehydrogenase / enoyl-CoA hydratase / 3-hydroxybutyryl-CoA epimerase / enoyl-CoA isomerase: fadB.
11) (S)-3-Hydroxydodecanoyl-CoA <=> 3-Oxododecanoyl-CoA. (S)-3-Hydroxydodecanoyl-CoA + NAD+ <=> 3-Oxododecanoyl-CoA + NADH + H+ (R04741, EC 1.1.1.35). Catalysed by 3-hydroxyacyl-CoA dehydrogenase / enoyl-CoA hydratase / 3-hydroxybutyryl-CoA epimerase: fadJ; 3-hydroxyacyl-CoA dehydrogenase / enoyl-CoA hydratase / 3-hydroxybutyryl-CoA epimerase / enoyl-CoA isomerase: fadB.
12) 3-Oxododecanoyl-CoA <=> Decanoyl-CoA + Acetyl-CoA. Decanoyl-CoA + Acetyl-CoA <=> CoA + 3-Oxododecanoyl-CoA (R04742, EC 2.3.1.16). Catalysed by acetyl-CoA acyltransferase: fadI, fadA.
13) Decanoyl-CoA => trans-Dec-2-enoyl-CoA. Decanoyl-CoA + FAD <=> trans-Dec-2-enoyl-CoA + FADH2 (R04754, EC 1.3.99.-). Catalysed by acyl-CoA dehydrogenase: fadE.
14) trans-Dec-2-enoyl-CoA <=> (S)-Hydroxydecanoyl-CoA. (S)-Hydroxydecanoyl-CoA <=> trans-Dec-2-enoyl-CoA + H2O (R04744, EC 4.2.1.17). Catalysed by 3-hydroxyacyl-CoA dehydrogenase / enoyl-CoA hydratase / 3-hydroxybutyryl-CoA epimerase: fadJ; 3-hydroxyacyl-CoA dehydrogenase / enoyl-CoA hydratase / 3-hydroxybutyryl-CoA epimerase / enoyl-CoA isomerase: fadB.
15) (S)-Hydroxydecanoyl-CoA <=> 3-Oxodecanoyl-CoA. Reaction R04743.
16) 3-Oxodecanoyl-CoA <=> Octanoyl-CoA + Acetyl-CoA. Octanoyl-CoA + Acetyl-CoA <=> CoA + 3-Oxodecanoyl-CoA (R03778, EC 2.3.1.16). Catalysed by acetyl-CoA acyltransferase: fadI, fadA.
17) Octanoyl-CoA => trans-Oct-2-enoyl-CoA. Octanoyl-CoA + FAD <=> trans-Oct-2-enoyl-CoA + FADH2 (R03777, EC 1.3.99.-). Catalysed by acyl-CoA dehydrogenase: fadE.
18) trans-Oct-2-enoyl-CoA <=> (S)-3-Hydroxyoctanoyl-CoA. (S)-3-Hydroxyoctanoyl-CoA <=> trans-Oct-2-enoyl-CoA + H2O (R04746, EC 4.2.1.17). Catalysed by 3-hydroxyacyl-CoA dehydrogenase / enoyl-CoA hydratase / 3-hydroxybutyryl-CoA epimerase: fadJ; 3-hydroxyacyl-CoA dehydrogenase / enoyl-CoA hydratase / 3-hydroxybutyryl-CoA epimerase / enoyl-CoA isomerase: fadB.
19) (S)-3-Hydroxyoctanoyl-CoA <=> 3-Oxooctanoyl-CoA. (S)-3-Hydroxyoctanoyl-CoA + NAD+ <=> 3-Oxooctanoyl-CoA + NADH + H+ (R04745, EC 1.1.1.35). Catalysed by 3-hydroxyacyl-CoA dehydrogenase / enoyl-CoA hydratase / 3-hydroxybutyryl-CoA epimerase: fadJ; 3-hydroxyacyl-CoA dehydrogenase / enoyl-CoA hydratase / 3-hydroxybutyryl-CoA epimerase / enoyl-CoA isomerase: fadB.
20) 3-Oxooctanoyl-CoA <=> Hexanoyl-CoA + Acetyl-CoA. Hexanoyl-CoA + Acetyl-CoA <=> CoA + 3-Oxooctanoyl-CoA (R04747, EC 2.3.1.16). Catalysed by acetyl-CoA acyltransferase: fadI, fadA.
21) Hexanoyl-CoA => trans-Hex-2-enoyl-CoA. Hexanoyl-CoA + FAD <=> trans-Hex-2-enoyl-CoA + FADH2 (R04751, EC 1.3.99.-). Catalysed by acyl-CoA dehydrogenase: fadE.
22) trans-Hex-2-enoyl-CoA <=> (S)-Hydroxyhexanoyl-CoA. (S)-Hydroxyhexanoyl-CoA <=> trans-Hex-2-enoyl-CoA + H2O (R04749, EC 4.2.1.17). Catalysed by 3-hydroxyacyl-CoA dehydrogenase / enoyl-CoA hydratase / 3-hydroxybutyryl-CoA epimerase: fadJ; 3-hydroxyacyl-CoA dehydrogenase / enoyl-CoA hydratase / 3-hydroxybutyryl-CoA epimerase / enoyl-CoA isomerase: fadB.
23) (S)-Hydroxyhexanoyl-CoA <=> 3-Oxohexanoyl-CoA. (S)-Hydroxyhexanoyl-CoA + NAD+ <=> 3-Oxohexanoyl-CoA + NADH + H+ (R04748, EC 1.1.1.35). Catalysed by 3-hydroxyacyl-CoA dehydrogenase / enoyl-CoA hydratase / 3-hydroxybutyryl-CoA epimerase: fadJ; 3-hydroxyacyl-CoA dehydrogenase / enoyl-CoA hydratase / 3-hydroxybutyryl-CoA epimerase / enoyl-CoA isomerase: fadB.
24) 3-Oxohexanoyl-CoA <=> Butanoyl-CoA + Acetyl-CoA. Acetyl-CoA + Butanoyl-CoA <=> CoA + 3-Oxohexanoyl-CoA (R01177, EC 2.3.1.16). Catalysed by acetyl-CoA acyltransferase: fadI, fadA.
25) Butanoyl-CoA => Crotonoyl-CoA. Butanoyl-CoA + FAD <=> FADH2 + Crotonoyl-CoA (R01175, EC 1.3.99.-). Catalysed by acyl-CoA dehydrogenase: fadE.
26) Crotonoyl-CoA <=> (S)-3-Hydroxybutanoyl-CoA. (S)-3-Hydroxybutanoyl-CoA <=> Crotonoyl-CoA + H2O (R03026, EC 4.2.1.17). Catalysed by 3-hydroxyacyl-CoA dehydrogenase / enoyl-CoA hydratase / 3-hydroxybutyryl-CoA epimerase: fadJ; 3-hydroxyacyl-CoA dehydrogenase / enoyl-CoA hydratase / 3-hydroxybutyryl-CoA epimerase / enoyl-CoA isomerase: fadB.
27) (S)-3-Hydroxybutanoyl-CoA <=> Acetoacetyl-CoA. (S)-3-Hydroxybutanoyl-CoA + NAD+ <=> Acetoacetyl-CoA + NADH + H+ (R01975, EC 1.1.1.35). Catalysed by 3-hydroxyacyl-CoA dehydrogenase / enoyl-CoA hydratase / 3-hydroxybutyryl-CoA epimerase: fadJ; 3-hydroxyacyl-CoA dehydrogenase / enoyl-CoA hydratase / 3-hydroxybutyryl-CoA epimerase / enoyl-CoA isomerase: fadB.
28) Acetoacetyl-CoA <=> Acetyl-CoA. 2 Acetyl-CoA <=> CoA + Acetoacetyl-CoA (R00238, EC 2.3.1.16). Catalysed by acetyl-CoA acyltransferase: fadI, fadA.

Further reactions:
* Hexadecanoic acid <=> Palmitoyl-CoA. ATP + Hexadecanoic acid + CoA <=> AMP + Palmitoyl-CoA + Diphosphate (R01280, EC 6.2.1.3). Catalysed by long-chain-fatty-acid---CoA ligase: fadD (ACPDZI_10760).
* (S)-3-Hydroxybutanoyl-CoA <=> (R)-3-Hydroxybutanoyl-CoA (R03276, EC 5.1.2.3). Catalysed by 3-hydroxyacyl-CoA dehydrogenase / enoyl-CoA hydratase / 3-hydroxybutyryl-CoA epimerase: fadJ; 3-hydroxyacyl-CoA dehydrogenase / enoyl-CoA hydratase / 3-hydroxybutyryl-CoA epimerase / enoyl-CoA isomerase: fadB.
* cis,cis-3,6-Dodecadienoyl-CoA <=> trans,cis-Lauro-2,6-dienoyl-CoA (R04756, EC 5.3.3.8). Catalysed by 3-hydroxyacyl-CoA dehydrogenase / enoyl-CoA hydratase / 3-hydroxybutyryl-CoA epimerase / enoyl-CoA isomerase: fadB.
* Primary alcohol <=> Aldehyde. Primary alcohol + NAD+ <=> Aldehyde + NADH + H+ (R00623, EC 1.1.1.1). Catalysed by alcohol dehydrogenase: ACPDZI_07255; acetaldehyde dehydrogenase / alcohol dehydrogenase: adhE (ACPDZI_23490).

This pathway is Fatty acid degradation - Aeromonas oralensis.
KEGG pathway aoj00071
Class: Metabolism > Lipid metabolism

Modules complete in this genome:
* beta-Oxidation, acyl-CoA synthesis (M00086)
* beta-Oxidation (M00087)
